Vesicle trafficking > post-Golgi trafficking > target membrane fusion > membrane fusion complexes > Qa-type SNARE components > SYP4-group component
Tripterygium wilfordii, MapMan bin assignment (PLAZA 5.0)

Identifier: 22.3.5.1.1.4
Parent bin: Vesicle trafficking > post-Golgi trafficking > target membrane fusion > membrane fusion complexes > Qa-type SNARE components

Genes assigned to this bin (2):
- TWI12G0132
- TWI56G1385
